EMBL GEMs Bacillus korlensis NBRC 107688: Methionine Metabolism
Organism: Bacillus korlensis NBRC 107688
24 reactions and 16 genes.
The model file names no subsystems; reactions are grouped by the subsystem or pathway that their identifiers have in BiGG, VMH, KEGG or MetaCyc, so a group may be only a fragment of its pathway.

- O2 + 1 2 dihydroxy 3 keto 5 methylthiopentene => Formate + 2-keto-4-methylthiobutyrate in the cytosol. 1 2 dihydroxy 3 keto 5 methylthiopentene dioxygenase  2 keto 4 methylthiobutyrate, encoded by WP_066058175.1.
- Acetyl-CoA + L-Homoserine <=> Coenzyme A + O Acetyl L homoserine in the cytosol. Homoserine O trans acetylase (EC 2.3.1.31), encoded by WP_066047757.1 or WP_066055387.1.
- Hydrogen sulfide + O Acetyl L homoserine => Acetate + H+ + L-Homocysteine in the cytosol. O acetylhomoserine  thiol  lyase (EC 2.5.1.49), encoded by WP_066055387.1.
- S-Adenosyl-L-methionine + L-Homocysteine => S-Adenosyl-L-homocysteine + H+ + L-Methionine in the cytosol. Homocysteine S-methyltransferase (EC 2.1.1.10), encoded by WP_066054489.1.
- S-Adenosyl-L-homocysteine + H2O => Adenine + S-Ribosyl-L-homocysteine in the cytosol. S-adenosylhomocysteine nucleosidase (EC 3.2.2.9), encoded by WP_066049931.1.
- S-Ribosyl-L-homocysteine => 4,5-dihydroxy-2,3-pentanedione + L-Homocysteine in the cytosol. S-ribosylhomocysteine cleavage enzyme (EC 4.4.1.21), encoded by WP_066057584.1.
- 4,5-dihydroxy-2,3-pentanedione => H2O + 4-hydroxy-5-methyl-3(2H)-furanone in the cytosol. 4,5-dihydroxy-2,3-pentanedione cyclization (spontaneous), spontaneous (no gene).
- 5-Methyltetrahydrofolate + L-Homocysteine => H+ + L-Methionine + 5,6,7,8-Tetrahydrofolate in the cytosol. Methionine synthase (EC 2.1.1.13), encoded by WP_066048173.1 or WP_066051193.1.
- ATP + H2O + L-Methionine => S-Adenosyl-L-methionine + Phosphate + Diphosphate in the cytosol. Methionine adenosyltransferase (EC 2.5.1.6), encoded by WP_066057550.1.
- S-Adenosyl-L-methionine + Cytosine <=> S-Adenosyl-L-homocysteine + H+ + 5-Methylcytosine in the cytosol. Cytosine 5 methyltransferase (EC 2.1.1.37), no gene assigned.
- H2O + L-Methionine => 2-Oxobutanoate + Ammonium + Methanethiol in the cytosol. Methionine g lyase (EC 4.4.1.11), encoded by WP_066050526.1.
- Hydrogen peroxide + L-Methionine => H2O + L-Methionine Sulfoxide in the cytosol. Methionine oxidation (spontaneous), spontaneous (no gene).
- L-Methionine Sulfoxide + Reduced thioredoxin => H2O + L-Methionine + Oxidized thioredoxin in the cytosol. L-methionine-S-oxide reductase (EC 1.8.4.14), encoded by WP_066047819.1 or WP_066052292.1.
- Hydrogen peroxide + L-Methionine => H2O + L-methionine-R-sulfoxide in the cytosol. Methionine oxidation 2 (spontaneous), spontaneous (no gene).
- L-methionine-R-sulfoxide + Reduced thioredoxin => H2O + L-Methionine + Oxidized thioredoxin in the cytosol. L-methionine-R-sulfoxide reductase (EC 1.8.4.14), encoded by WP_066047819.1.
- 5-Methyltetrahydrofolate + L-Homocysteine => L-Methionine + 5,6,7,8-Tetrahydrofolate in the cytosol. METS (EC 2.1.1.13), encoded by WP_066048173.1.
- L-Cysteine + O Acetyl L homoserine => Acetate + L-Cystathionine + H+ in the cytosol. Metb1 (EC 2.5.1.48), encoded by WP_066048050.1.
- L-Cystathionine + H2O => 2-Oxobutanoate + L-Cysteine + Ammonium in the cytosol. Cystathionine g lyase (EC 4.4.1.1), encoded by WP_066052523.1.
- L-Cysteine + O-Succinyl-L-homoserine => L-Cystathionine + H+ + Succinate in the cytosol. O-succinylhomoserine lyase (L-cysteine) (EC 2.5.1.48), encoded by WP_066048050.1 or WP_066052523.1 or WP_066055387.1.
- L-Cystathionine + H2O => L-Homocysteine + Ammonium + Pyruvate in the cytosol. Cystathionine b-lyase (EC 4.4.1.8), encoded by WP_066056086.1.
- L-Homoserine + Succinyl-CoA => Coenzyme A + O-Succinyl-L-homoserine in the cytosol. Homoserine O-succinyltransferase (EC 2.3.1.46), encoded by WP_066047757.1.
- Hydrogen sulfide + O-Succinyl-L-homoserine => L-Homocysteine + Succinate in the cytosol. O succinylhomoserine lyase  H2S (EC 2.5.1.-, 2.5.1.48), encoded by WP_066048182.1.
- Hydrogen sulfide + O-Succinyl-L-homoserine => H+ + L-Homocysteine + Succinate in the cytosol. O-succinylhomoserine lyase (H2S) (EC 2.5.1.48), encoded by WP_066048050.1 or WP_066052523.1 or WP_066055387.1.
- H2O + O-Succinyl-L-homoserine => 2-Oxobutanoate + H+ + Ammonium + Succinate in the cytosol. O succinylhomoserine lyase  elimination   reversible (EC 4.2.99.9), encoded by WP_066048050.1 or WP_066048182.1 or WP_066052523.1.